Mouse-GEM: Arachidonic acid metabolism
Organism: Mus musculus
136 reactions and 107 genes.

1. unspecific monooxygenase (arachidonate) (MAR00931), EC 1.14.14.1
   arachidonate + H+ + NADPH + O2 -> 7-HETE + H2O + NADP+  (cytosol)
   Genes: Cyp3a57 or Cyp2d22 or Cyp3a16 or Cyp3a41a or Cyp3a41b or Cyp3a44 or Cyp2c55 or Cyp2e1 or Cyp2j6 or Cyp2j9 or Cyp1b1 or Cyp2c29 or Cyp2c38 or Cyp2c39 or Cyp2c65 or Cyp2c66 or Cyp1a1 or Cyp1a2 or Cyp4b1 or Cyp2u1 or Cyp3a13 or Cyp2s1 or Cyp4f40 or Cyp4f14 or Cyp2b10 or Cyp2f2 or Cyp2a4 or Cyp2a5

2. unspecific monooxygenase (arachidonate) (MAR00932), EC 1.14.14.1
   arachidonate + H+ + NADPH + O2 -> 8-HETE + H2O + NADP+  (cytosol)
   Genes: Cyp3a57 or Cyp2d22 or Cyp3a16 or Cyp3a41a or Cyp3a41b or Cyp3a44 or Cyp2c55 or Cyp2e1 or Cyp2j6 or Cyp2j9 or Cyp1b1 or Cyp2c29 or Cyp2c38 or Cyp2c39 or Cyp2c65 or Cyp2c66 or Cyp1a1 or Cyp1a2 or Cyp4b1 or Cyp2u1 or Cyp3a13 or Cyp2s1 or Cyp4f40 or Cyp4f14 or Cyp2f2 or Cyp2a4 or Cyp2a5

3. unspecific monooxygenase (arachidonate) (MAR00933), EC 1.14.14.1
   arachidonate + H+ + NADPH + O2 -> 9-HETE + H2O + NADP+  (cytosol)
   Genes: Cyp3a57 or Cyp2d22 or Cyp3a16 or Cyp3a41a or Cyp3a41b or Cyp3a44 or Cyp2c55 or Cyp2e1 or Cyp2j6 or Cyp2j9 or Cyp1b1 or Cyp2c29 or Cyp2c38 or Cyp2c39 or Cyp2c65 or Cyp2c66 or Cyp1a1 or Cyp1a2 or Cyp4b1 or Cyp2u1 or Cyp3a13 or Cyp2s1 or Cyp4f40 or Cyp4f14 or Cyp2b10 or Cyp2f2 or Cyp2a4 or Cyp2a5

4. arachidonic acid:oxygen 1-oxidoreductase (MAR00934), EC 1.14.14.1, 1.14.15.3
   arachidonate + H+ + NADPH + O2 -> 20-HETE + H2O + NADP+  (cytosol)
   Genes: Cyp3a57 or Cyp2d22 or Cyp3a16 or Cyp3a41a or Cyp3a41b or Cyp3a44 or Cyp2c55 or Cyp2e1 or Cyp2j6 or Cyp2j9 or Cyp1b1 or Cyp2c29 or Cyp2c38 or Cyp2c39 or Cyp2c65 or Cyp2c66 or Cyp1a1 or Cyp1a2 or Cyp4b1 or Cyp2u1 or Cyp3a13 or Cyp2s1 or Cyp4f40 or Cyp4f14 or Cyp2b10 or Cyp2f2 or Cyp2a4 or Cyp2a5 or Cyp4a10 or Cyp4a31 or Cyp4a32

5. unspecific monooxygenase (arachidonate) (MAR00935), EC 1.14.14.1
   arachidonate + H+ + NADPH + O2 -> 11-HETE + H2O + NADP+  (cytosol)
   Genes: Cyp3a57 or Cyp2d22 or Cyp3a16 or Cyp3a41a or Cyp3a41b or Cyp3a44 or Cyp2c55 or Cyp2e1 or Cyp2j6 or Cyp2j9 or Cyp1b1 or Cyp2c29 or Cyp2c38 or Cyp2c39 or Cyp2c65 or Cyp2c66 or Cyp1a1 or Cyp1a2 or Cyp4b1 or Cyp2u1 or Cyp3a13 or Cyp2s1 or Cyp4f40 or Cyp4f14 or Cyp2b10 or Cyp2f2 or Cyp2a4 or Cyp2a5

6. unspecific monooxygenase (arachidonate) (MAR00936), EC 1.14.14.1
   arachidonate + H+ + NADPH + O2 -> 13-HETE + H2O + NADP+  (cytosol)
   Genes: Cyp3a57 or Cyp2d22 or Cyp3a16 or Cyp3a41a or Cyp3a41b or Cyp3a44 or Cyp2c55 or Cyp2e1 or Cyp2j6 or Cyp2j9 or Cyp1b1 or Cyp2c29 or Cyp2c38 or Cyp2c39 or Cyp2c65 or Cyp2c66 or Cyp1a1 or Cyp1a2 or Cyp4b1 or Cyp2u1 or Cyp3a13 or Cyp2s1 or Cyp4f40 or Cyp4f14 or Cyp2b10 or Cyp2f2 or Cyp2a4 or Cyp2a5

7. unspecific monooxygenase (arachidonate) (MAR00937), EC 1.14.14.1
   arachidonate + H+ + NADPH + O2 -> 16(R)-HETE + H2O + NADP+  (cytosol)
   Genes: Cyp3a57 or Cyp2d22 or Cyp3a16 or Cyp3a41a or Cyp3a41b or Cyp3a44 or Cyp2c55 or Cyp2e1 or Cyp2j6 or Cyp2j9 or Cyp1b1 or Cyp2c29 or Cyp2c38 or Cyp2c39 or Cyp2c65 or Cyp2c66 or Cyp1a1 or Cyp1a2 or Cyp4b1 or Cyp2u1 or Cyp3a13 or Cyp2s1 or Cyp4f40 or Cyp4f14 or Cyp2b10 or Cyp2f2 or Cyp2a4 or Cyp2a5

8. unspecific monooxygenase (arachidonate) (MAR00938), EC 1.14.14.1
   arachidonate + H+ + NADPH + O2 -> 17-HETE + H2O + NADP+  (cytosol)
   Genes: Cyp3a57 or Cyp2d22 or Cyp3a16 or Cyp3a41a or Cyp3a41b or Cyp3a44 or Cyp2c55 or Cyp2e1 or Cyp2j6 or Cyp2j9 or Cyp1b1 or Cyp2c29 or Cyp2c38 or Cyp2c39 or Cyp2c65 or Cyp2c66 or Cyp1a1 or Cyp1a2 or Cyp4b1 or Cyp2u1 or Cyp3a13 or Cyp2s1 or Cyp4f40 or Cyp4f14 or Cyp2b10 or Cyp2f2 or Cyp2a4 or Cyp2a5

9. unspecific monooxygenase (arachidonate) (MAR00939), EC 1.14.14.1
   arachidonate + H+ + NADPH + O2 -> 18-HETE + H2O + NADP+  (cytosol)
   Genes: Cyp3a57 or Cyp2d22 or Cyp3a16 or Cyp3a41a or Cyp3a41b or Cyp3a44 or Cyp2c55 or Cyp2e1 or Cyp2j6 or Cyp2j9 or Cyp1b1 or Cyp2c29 or Cyp2c38 or Cyp2c39 or Cyp2c65 or Cyp2c66 or Cyp1a1 or Cyp1a2 or Cyp4b1 or Cyp2u1 or Cyp3a13 or Cyp2s1 or Cyp4f40 or Cyp4f14 or Cyp2b10 or Cyp2f2 or Cyp2a4 or Cyp2a5

10. unspecific monooxygenase (arachidonate) (MAR00940), EC 1.14.14.1
   arachidonate + H+ + NADPH + O2 -> 19(S)-HETE + H2O + NADP+  (cytosol)
   Genes: Cyp3a57 or Cyp2d22 or Cyp3a16 or Cyp3a41a or Cyp3a41b or Cyp3a44 or Cyp2c55 or Cyp2e1 or Cyp2j6 or Cyp2j9 or Cyp1b1 or Cyp2c29 or Cyp2c38 or Cyp2c39 or Cyp2c65 or Cyp2c66 or Cyp1a1 or Cyp1a2 or Cyp4b1 or Cyp2u1 or Cyp3a13 or Cyp2s1 or Cyp4f40 or Cyp4f14 or Cyp2b10 or Cyp2f2 or Cyp2a4 or Cyp2a5

11. unspecific monooxygenase (arachidonate) (MAR00942), EC 1.14.14.1
   arachidonate + H+ + NADPH + O2 -> 5,6-EET + H2O + NADP+  (cytosol)
   Genes: Cyp3a57 or Cyp2d22 or Cyp3a16 or Cyp3a41a or Cyp3a41b or Cyp3a44 or Cyp2c55 or Cyp2e1 or Cyp2j6 or Cyp2j9 or Cyp1b1 or Cyp2c29 or Cyp2c38 or Cyp2c39 or Cyp2c65 or Cyp2c66 or Cyp1a1 or Cyp1a2 or Cyp4b1 or Cyp2u1 or Cyp3a13 or Cyp2s1 or Cyp4f40 or Cyp4f14 or Cyp2b10 or Cyp2f2 or Cyp2a4 or Cyp2a5

12. 5,6-EET hydrolase (MAR00945), EC 3.3.2.9, 3.3.2.10
   5,6-EET + H2O -> 5,6-DHET  (cytosol)
   Genes: Ephx2 or Ephx1

13. unspecific monooxygenase (arachidonate) (MAR00943), EC 1.14.14.1
   arachidonate + FADH2 + O2 -> 5,6-EET + FAD + H2O  (cytosol)
   Genes: Cyp3a57 or Cyp2d22 or Cyp3a16 or Cyp3a41a or Cyp3a41b or Cyp3a44 or Cyp2c55 or Cyp2e1 or Cyp2j6 or Cyp2j9 or Cyp1b1 or Cyp2c29 or Cyp2c38 or Cyp2c39 or Cyp2c65 or Cyp2c66 or Cyp1a1 or Cyp1a2 or Cyp4b1 or Cyp2u1 or Cyp3a13 or Cyp2s1 or Cyp4f40 or Cyp4f14 or Cyp2b10 or Cyp2f2 or Cyp2a4 or Cyp2a5
   Evidence: PMID 8651708

14. unspecific monooxygenase (arachidonate) (MAR00944), EC 1.14.14.1
   arachidonate + FADH2 + O2 -> 5,6-EET + FAD + H2O  (endoplasmic reticulum)
   Genes: Cyp3a57 or Cyp2d22 or Cyp3a16 or Cyp3a41a or Cyp3a41b or Cyp3a44 or Cyp2c55 or Cyp2e1 or Cyp2j6 or Cyp2j9 or Cyp1b1 or Cyp2c29 or Cyp2c38 or Cyp2c39 or Cyp2c65 or Cyp2c66 or Cyp1a1 or Cyp1a2 or Cyp4b1 or Cyp2u1 or Cyp3a13 or Cyp2s1 or Cyp4f40 or Cyp4f14 or Cyp2b10 or Cyp2f2 or Cyp2a4 or Cyp2a5
   Evidence: PMID 8651708

15. unspecific monooxygenase (arachidonate) (MAR00946), EC 1.14.14.1
   arachidonate + H+ + NADPH + O2 -> 8,9-EET + H2O + NADP+  (cytosol)
   Genes: Cyp3a57 or Cyp2d22 or Cyp3a16 or Cyp3a41a or Cyp3a41b or Cyp3a44 or Cyp2c55 or Cyp2e1 or Cyp2j6 or Cyp2j9 or Cyp1b1 or Cyp2c29 or Cyp2c38 or Cyp2c39 or Cyp2c65 or Cyp2c66 or Cyp1a1 or Cyp1a2 or Cyp4b1 or Cyp2u1 or Cyp3a13 or Cyp2s1 or Cyp4f40 or Cyp4f14 or Cyp2b10 or Cyp2f2 or Cyp2a4 or Cyp2a5

16. 8,9-EET hydrolase (MAR00949), EC 3.3.2.9, 3.3.2.10
   8,9-EET + H2O -> 8,9-DHET  (cytosol)
   Genes: Ephx2 or Ephx1

17. unspecific monooxygenase (arachidonate) (MAR00947), EC 1.14.14.1
   arachidonate + FADH2 + O2 -> 8,9-EET + FAD + H2O  (cytosol)
   Genes: Cyp3a57 or Cyp2d22 or Cyp3a16 or Cyp3a41a or Cyp3a41b or Cyp3a44 or Cyp2c55 or Cyp2e1 or Cyp2j6 or Cyp2j9 or Cyp1b1 or Cyp2c29 or Cyp2c38 or Cyp2c39 or Cyp2c65 or Cyp2c66 or Cyp1a1 or Cyp1a2 or Cyp4b1 or Cyp2u1 or Cyp3a13 or Cyp2s1 or Cyp4f40 or Cyp4f14 or Cyp2b10 or Cyp2f2 or Cyp2a4 or Cyp2a5
   Evidence: PMID 8651708

18. unspecific monooxygenase (arachidonate) (MAR00948), EC 1.14.14.1
   arachidonate + FADH2 + O2 -> 8,9-EET + FAD + H2O  (endoplasmic reticulum)
   Genes: Cyp3a57 or Cyp2d22 or Cyp3a16 or Cyp3a41a or Cyp3a41b or Cyp3a44 or Cyp2c55 or Cyp2e1 or Cyp2j6 or Cyp2j9 or Cyp1b1 or Cyp2c29 or Cyp2c38 or Cyp2c39 or Cyp2c65 or Cyp2c66 or Cyp1a1 or Cyp1a2 or Cyp4b1 or Cyp2u1 or Cyp3a13 or Cyp2s1 or Cyp4f40 or Cyp4f14 or Cyp2b10 or Cyp2f2 or Cyp2a4 or Cyp2a5
   Evidence: PMID 8651708

19. unspecific monooxygenase (arachidonate) (MAR00950), EC 1.14.14.1
   arachidonate + H+ + NADPH + O2 -> 11,12-EET + H2O + NADP+  (cytosol)
   Genes: Cyp3a57 or Cyp2d22 or Cyp3a16 or Cyp3a41a or Cyp3a41b or Cyp3a44 or Cyp2c55 or Cyp2e1 or Cyp2j6 or Cyp2j9 or Cyp1b1 or Cyp2c29 or Cyp2c38 or Cyp2c39 or Cyp2c65 or Cyp2c66 or Cyp1a1 or Cyp1a2 or Cyp4b1 or Cyp2u1 or Cyp3a13 or Cyp2s1 or Cyp4f40 or Cyp4f14 or Cyp2b10 or Cyp2f2 or Cyp2a4 or Cyp2a5

20. 11,12-EET hydrolase (MAR00953), EC 3.3.2.9, 3.3.2.10
   11,12-EET + H2O -> 11,12-DHET  (cytosol)
   Genes: Ephx2 or Ephx1

21. 3-hydroxyacyl-CoA dehydrogenase (11,12-EET) (MAR01065), EC 1.1.1.35, 1.3.3.6, 2.3.1.176, 2.3.1.16, 3.1.2.2, 4.2.1.17, 5.1.99.4, 6.2.1.-
   11,12-EET + ATP + CoA + 2 H2O + NAD+ + O2 -> 9,10-epoxy-(6Z,12Z)-octadecadienoic acid + acetyl-CoA + AMP + H2O2 + NADH + PPi  (cytosol)
   Genes: Acaa1a or Acaa1b or Hsd17b10 or Hadha or Acox3 or Acot7 or Acot8 or Acot2 or Echs1 or Slc27a1 or Hsd17b4 or Baat or Hadhb or Hadh or Slc27a2 or Slc27a3 or Aasdh or Acox1 or Acsf2 or Slc27a4 or Acaa2 or Acsf3 or Acot4 or Acot1 or Amacr

22. 3-hydroxyacyl-CoA dehydrogenase (9,10-epoxy-(6Z,12Z)-octadecadienoic acid) (MAR01066), EC 1.1.1.35, 1.3.3.6, 2.3.1.176, 2.3.1.16, 3.1.2.2, 4.2.1.17, 5.1.99.4, 6.2.1.-
   9,10-epoxy-(6Z,12Z)-octadecadienoic acid + ATP + CoA + 2 H2O + NAD+ + O2 -> 7,8-epoxy-(4Z,10Z)-hexadecadienoic acid + acetyl-CoA + AMP + 2 H+ + H2O2 + NADH + PPi  (cytosol)
   Genes: Acaa1a or Acaa1b or Hsd17b10 or Hadha or Acox3 or Acot7 or Acot8 or Acot2 or Echs1 or Slc27a1 or Hsd17b4 or Baat or Hadhb or Hadh or Slc27a2 or Slc27a3 or Aasdh or Acox1 or Acsf2 or Slc27a4 or Acaa2 or Acsf3 or Acot4 or Acot1 or Amacr

23. 3-hydroxyacyl-CoA dehydrogenase (7,8-epoxy-(4Z,10Z)-hexadecadienoic acid) (MAR01067), EC 1.1.1.35, 1.3.3.6, 2.3.1.176, 2.3.1.16, 3.1.2.2, 4.2.1.17, 5.1.99.4, 6.2.1.-
   7,8-epoxy-(4Z,10Z)-hexadecadienoic acid + ATP + CoA + 2 H2O + NAD+ + O2 -> 5,6-epoxy-(8Z)-tetradecenoic acid + acetyl-CoA + AMP + H2O2 + NADH + PPi  (cytosol)
   Genes: Acaa1a or Acaa1b or Hsd17b10 or Hadha or Acox3 or Acot7 or Acot8 or Acot2 or Echs1 or Slc27a1 or Hsd17b4 or Baat or Hadhb or Hadh or Slc27a2 or Slc27a3 or Aasdh or Acox1 or Acsf2 or Slc27a4 or Acaa2 or Acsf3 or Acot4 or Acot1

24. unspecific monooxygenase (arachidonate) (MAR00951), EC 1.14.14.1
   arachidonate + FADH2 + O2 -> 11,12-EET + FAD + H2O  (cytosol)
   Genes: Cyp3a57 or Cyp2d22 or Cyp3a16 or Cyp3a41a or Cyp3a41b or Cyp3a44 or Cyp2c55 or Cyp2e1 or Cyp2j6 or Cyp2j9 or Cyp1b1 or Cyp2c29 or Cyp2c38 or Cyp2c39 or Cyp2c65 or Cyp2c66 or Cyp1a1 or Cyp1a2 or Cyp4b1 or Cyp2u1 or Cyp3a13 or Cyp2s1 or Cyp4f40 or Cyp4f14 or Cyp2b10 or Cyp2f2 or Cyp2a4 or Cyp2a5
   Evidence: PMID 8651708

25. unspecific monooxygenase (arachidonate) (MAR00954), EC 1.14.14.1
   arachidonate + H+ + NADPH + O2 -> 14,15-EET + H2O + NADP+  (cytosol)
   Genes: Cyp3a57 or Cyp2d22 or Cyp3a16 or Cyp3a41a or Cyp3a41b or Cyp3a44 or Cyp2c55 or Cyp2e1 or Cyp2j6 or Cyp2j9 or Cyp1b1 or Cyp2c29 or Cyp2c38 or Cyp2c39 or Cyp2c65 or Cyp2c66 or Cyp1a1 or Cyp1a2 or Cyp4b1 or Cyp2u1 or Cyp3a13 or Cyp2s1 or Cyp4f40 or Cyp4f14 or Cyp4x1 or Cyp2b10 or Cyp2f2 or Cyp2a4 or Cyp2a5

26. 14,15-EET hydrolase (MAR00957), EC 3.3.2.9, 3.3.2.10
   14,15-EET + H2O -> 14,15-DHET  (cytosol)
   Genes: Ephx2 or Ephx1

27. 3-hydroxyacyl-CoA dehydrogenase (14,15-EET) (MAR01068), EC 1.1.1.35, 1.3.3.6, 2.3.1.176, 2.3.1.16, 3.1.2.2, 4.2.1.17, 5.1.99.4, 6.2.1.-
   14,15-EET + ATP + CoA + 2 H2O + NAD+ + O2 -> 12,13-epoxy-(6Z,9Z)-octadecadienoic acid + acetyl-CoA + AMP + H2O2 + NADH + PPi  (cytosol)
   Genes: Acaa1a or Acaa1b or Hsd17b10 or Hadha or Acox3 or Acot7 or Acot8 or Acot2 or Echs1 or Slc27a1 or Hsd17b4 or Baat or Hadhb or Hadh or Slc27a2 or Slc27a3 or Aasdh or Acox1 or Acsf2 or Slc27a4 or Acaa2 or Acsf3 or Acot4 or Acot1 or Amacr

28. 3-hydroxyacyl-CoA dehydrogenase (12,13-epoxy-(6Z,9Z)-octadecadienoic acid) (MAR01069), EC 1.1.1.35, 1.3.3.6, 2.3.1.176, 2.3.1.16, 3.1.2.2, 4.2.1.17, 5.1.99.4, 6.2.1.-
   12,13-epoxy-(6Z,9Z)-octadecadienoic acid + ATP + CoA + 2 H2O + NAD+ + O2 -> 10,11-epoxy-(4Z,7Z)-hexadecadienoic acid + acetyl-CoA + AMP + 2 H+ + H2O2 + NADH + PPi  (cytosol)
   Genes: Acaa1a or Acaa1b or Hsd17b10 or Hadha or Acox3 or Acot7 or Acot8 or Acot2 or Echs1 or Slc27a1 or Hsd17b4 or Baat or Hadhb or Hadh or Slc27a2 or Slc27a3 or Aasdh or Acox1 or Acsf2 or Slc27a4 or Acaa2 or Acsf3 or Acot4 or Acot1 or Amacr

29. 3-hydroxyacyl-CoA dehydrogenase (10,11-epoxy-(4Z,7Z)-hexadecadienoic acid) (MAR01070), EC 1.1.1.35, 1.3.3.6, 2.3.1.176, 2.3.1.16, 3.1.2.2, 4.2.1.17, 5.1.99.4, 6.2.1.-
   10,11-epoxy-(4Z,7Z)-hexadecadienoic acid + ATP + CoA + 2 H2O + NAD+ + NADPH + O2 -> 8,9-epoxy-(5Z)-tetradecenoic acid + acetyl-CoA + AMP + H+ + H2O2 + NADH + NADP+ + PPi  (cytosol)
   Genes: Acaa1a or Acaa1b or Hsd17b10 or Hadha or Acox3 or Acot7 or Acot8 or Acot2 or Echs1 or Slc27a1 or Hsd17b4 or Baat or Hadhb or Hadh or Slc27a2 or Slc27a3 or Aasdh or Acox1 or Acsf2 or Slc27a4 or Acaa2 or Acsf3 or Acot4 or Acot1 or Amacr

30. unspecific monooxygenase (arachidonate) (MAR00955), EC 1.14.14.1
   arachidonate + FADH2 + O2 -> 14,15-EET + FAD + H2O  (cytosol)
   Genes: Cyp3a57 or Cyp2d22 or Cyp3a16 or Cyp3a41a or Cyp3a41b or Cyp3a44 or Cyp2c55 or Cyp2e1 or Cyp2j6 or Cyp2j9 or Cyp1b1 or Cyp2c29 or Cyp2c38 or Cyp2c39 or Cyp2c65 or Cyp2c66 or Cyp1a1 or Cyp1a2 or Cyp4b1 or Cyp2u1 or Cyp3a13 or Cyp2s1 or Cyp4f40 or Cyp4f14 or Cyp4x1 or Cyp2b10 or Cyp2f2 or Cyp2a4 or Cyp2a5
   Evidence: PMID 8651708

31. unspecific monooxygenase (arachidonate) (MAR00956), EC 1.14.14.1
   arachidonate + FADH2 + O2 -> 14,15-EET + FAD + H2O  (endoplasmic reticulum)
   Genes: Cyp3a57 or Cyp2d22 or Cyp3a16 or Cyp3a41a or Cyp3a41b or Cyp3a44 or Cyp2c55 or Cyp2e1 or Cyp2j6 or Cyp2j9 or Cyp1b1 or Cyp2c29 or Cyp2c38 or Cyp2c39 or Cyp2c65 or Cyp2c66 or Cyp1a1 or Cyp1a2 or Cyp4b1 or Cyp2u1 or Cyp3a13 or Cyp2s1 or Cyp4f40 or Cyp4f14 or Cyp4x1 or Cyp2b10 or Cyp2f2 or Cyp2a4 or Cyp2a5
   Evidence: PMID 8651708

32. Arachidonate:oxygen 5-oxidoreductase (MAR00958), EC 1.13.11.34
   arachidonate + O2 -> 5(S)-HPETE  (cytosol)
   Genes: Alox5
   Evidence: PMID 3118366, 3164719, 3006030

33. arachidonate:oxygen 5-oxidoreductase (MAR00959), EC 1.13.11.34
   5(S)-HPETE -> H2O + leukotriene A4  (cytosol)
   Genes: Alox5
   Evidence: PMID 3164719, 3118366, 3006030

34. Glutathione: 5-HPETE oxidoreductase (MAR00960), EC 1.11.1.9
   5(S)-HPETE + 2 GSH -> 5(S)-HETE + GSSG + H2O  (cytosol)
   Genes: Gpx7 or Prdx6 or Gpx8 or Gpx4 or Gpx2 or Gpx6 or Gpx3 or Gpx5 or Gpx1

35. arachidonate 12-lipoxygenase, 12S type (5(S)-HETE) (MAR00961), EC 1.13.11.31
   5(S)-HETE + 2 H+ + O2 -> H2O + leukotriene B4  (cytosol)
   Genes: Alox12
   Evidence: PMID 1326548, 7929234

36. Carbonyl Reductase (NADPH) (MAR03886), EC 1.1.1.184
   leukotriene B4 + NADP+ <-> 5-oxo-12-HETE + H+ + NADPH  (cytosol)
   Genes: Cbr1 or Cbr3
   Evidence: PMID 1326548, 7929234

37. 5-oxo-12-HETE to 5-oxo-6-trans-LTB4 conversion (MAR00979)
   5-oxo-12-HETE <-> 5-oxo-6-trans-LTB4  (cytosol)
   Evidence: PMID 1326548, 7929234

38. carbonyl reductase (NADPH) (5,12-DiHETE) (MAR00980), EC 1.1.1.184
   5,12-DiHETE + NADP+ <-> 5-oxo-12-HETE + H+ + NADPH  (cytosol)
   Genes: Dhrs4 or Cbr1 or Cbr3
   Evidence: PMID 7929234, 1326548

39. Leukotriene-B4 20-Monooxygenase (MAR03909), EC 1.14.14.94
   H+ + leukotriene B4 + NADPH + O2 -> 5,12,20-TriHETE + H2O + NADP+  (cytosol)
   Evidence: PMID 10224163, 2377602, 9837935

40. leukotriene-B4 20-monooxygenase (5(S)-HETE) (MAR00969), EC 1.14.14.94
   5(S)-HETE + H+ + NADPH + O2 -> 20-hydroxy-5S-HETE + H2O + NADP+  (cytosol)
   Genes: Cyp4f40 or Cyp4f39 or Cyp4f14 or Cyp4f18
   Evidence: PMID 7929234, 1326548

41. arachidonate 5-lipoxygenase (5(S)-HETE) (MAR00971), EC 1.13.11.34
   5(S)-HETE + 2 H+ + O2 -> 5,15-DiHETE + H2O  (cytosol)
   Genes: Alox5
   Evidence: PMID 1326548, 7929234

42. carbonyl reductase (NADPH) (5(S)-HETE) (MAR00973), EC 1.1.1.184
   5(S)-HETE + NADP+ <-> 5-oxo-ETE + H+ + NADPH  (cytosol)
   Genes: Dhrs4 or Cbr1 or Cbr3
   Evidence: PMID 1326548, 7929234

43. arachidonate 12-lipoxygenase, 12S type (5-oxo-ETE) (MAR00976), EC 1.13.11.31
   5-oxo-ETE + 2 H+ + O2 -> 5-oxo-12-HETE + H2O  (cytosol)
   Genes: Alox12
   Evidence: PMID 7929234, 1326548

44. Arachidonate 12-Lipoxygenase (MAR03932), EC 1.13.11.31
   2 5-oxo-ETE + O2 -> 2 5-oxo-12-HETE  (cytosol)
   Genes: Alox12
   Evidence: PMID 1326548, 7929234

45. Glutathione: 15-HPETE oxidoreductase (MAR00988), EC 1.11.1.9
   15(S)-HETE + GSSG + H2O <-> 15(S)-HPETE + 2 GSH  (cytosol)
   Genes: Gpx7 or Prdx6 or Gpx8 or Gpx4 or Gpx2 or Gpx6 or Gpx3 or Gpx5 or Gpx1

46. unspecific monooxygenase (15(S)-HPETE) (MAR00991), EC 1.14.14.1
   15(S)-HPETE <-> 15H-11,12-EETA  (cytosol)
   Genes: Cyp3a57 or Cyp2d22 or Cyp3a16 or Cyp3a41a or Cyp3a41b or Cyp3a44 or Cyp2c55 or Cyp2e1 or Cyp2j6 or Cyp2j9 or Cyp1b1 or Cyp2c29 or Cyp2c38 or Cyp2c39 or Cyp2c65 or Cyp2c66 or Cyp1a1 or Cyp1a2 or Cyp4b1 or Cyp2u1 or Cyp3a13 or Cyp2s1 or Cyp4f40 or Cyp4f14 or Cyp2b10 or Cyp2f2 or Cyp2a4 or Cyp2a5

47. unspecific monooxygenase (11,12,15-THETA) (MAR00992), EC 1.14.14.1
   11,12,15-THETA <-> 15H-11,12-EETA + H2O  (cytosol)
   Genes: Cyp3a57 or Cyp2d22 or Cyp3a16 or Cyp3a41a or Cyp3a41b or Cyp3a44 or Cyp2c55 or Cyp2e1 or Cyp2j6 or Cyp2j9 or Cyp1b1 or Cyp2c29 or Cyp2c38 or Cyp2c39 or Cyp2c65 or Cyp2c66 or Cyp1a1 or Cyp1a2 or Cyp4b1 or Cyp2u1 or Cyp3a13 or Cyp2s1 or Cyp4f40 or Cyp4f14 or Cyp2b10 or Cyp2f2 or Cyp2a4 or Cyp2a5

48. unspecific monooxygenase (11h-14,15-EETA) (MAR00993), EC 1.14.14.1
   11h-14,15-EETA <-> 15(S)-HPETE  (cytosol)
   Genes: Cyp3a57 or Cyp2d22 or Cyp3a16 or Cyp3a41a or Cyp3a41b or Cyp3a44 or Cyp2c55 or Cyp2e1 or Cyp2j6 or Cyp2j9 or Cyp1b1 or Cyp2c29 or Cyp2c38 or Cyp2c39 or Cyp2c65 or Cyp2c66 or Cyp1a1 or Cyp1a2 or Cyp4b1 or Cyp2u1 or Cyp3a13 or Cyp2s1 or Cyp4f40 or Cyp4f14 or Cyp2b10 or Cyp2f2 or Cyp2a4 or Cyp2a5

49. arachidonate 12-lipoxygenase, 12S type (14,15-DiHETE) (MAR01010), EC 1.13.11.31
   14,15-DiHETE <-> 15(S)-HPETE  (cytosol)
   Genes: Alox12
   Evidence: PMID 10224163

50. arachidonate 5-lipoxygenase (15(S)-HPETE) (MAR01015), EC 1.13.11.34
   15(S)-HPETE + O2 -> 5,6-epoxytetraene + H2O2  (cytosol)
   Genes: Alox5
   Evidence: PMID 9870464, 11323741

51. microsomal epoxide hydrolase (5,6-epoxytetraene) (MAR01020), EC 3.3.2.9, 3.3.2.10
   5,6-epoxytetraene + H2O <-> lipoxin B4  (cytosol)
   Genes: Ephx2 or Ephx1
   Evidence: PMID 11323741, 9870464

52. microsomal epoxide hydrolase (5,6-epoxytetraene) (MAR01025), EC 3.3.2.9, 3.3.2.10
   5,6-epoxytetraene + H2O <-> lipoxin A4  (cytosol)
   Genes: Ephx2 or Ephx1
   Evidence: PMID 9870464, 11323741

53. arachidonate 12-lipoxygenase, 12S type (12(S)-HPETE) (MAR01037), EC 1.13.11.31
   12(S)-HPETE + 2 GSH -> 12(S)-HETE + GSSG + H2O  (cytosol)
   Genes: Alox12

54. 12(S)-HETE oxidation (MAR01040)
   12(S)-HETE + NADP+ -> 12-oxoETE + H+ + NADPH  (cytosol)

55. leukotriene-B4 20-monooxygenase (12(S)-HETE) (MAR01071), EC 1.14.14.94
   12(S)-HETE + H+ + NADPH + O2 -> 12,20-diHETE + H2O + NADP+  (cytosol)
   Genes: Cyp4f40 or Cyp4f39 or Cyp4f14 or Cyp4f18
   Evidence: PMID 3040745

56. arachidonate 12-lipoxygenase, 12S type (12(S)-HETE) (MAR01073), EC 1.13.11.31
   12(S)-HETE + 2 H+ + O2 -> 11,12-dihydroxy-(5E,7E,9E,14Z)-eicosatetraenoate + H2O  (cytosol)
   Genes: Alox12

57. 12(S)-HETE reduction (MAR01074), EC 1.3.1.-
   12(S)-HETE + H+ + NADH <-> 12-hetre + NAD+  (cytosol)
   Genes: Ptgr1 or Hsd17b12 or Tecrl

58. arachidonate 5-lipoxygenase (12(S)-HETE) (MAR01075), EC 1.13.11.34
   12(S)-HETE + 2 H+ + O2 -> H2O + leukotriene B4  (cytosol)
   Genes: Alox5
   Evidence: PMID 9837935, 2377602, 10224163

59. glutathione transferase (GSH) (MAR01050), EC 2.5.1.18
   GSH + hepoxilin A3 <-> hepoxilin A3-c  (cytosol)
   Genes: Mgst1 or Gsto2 or Gstp1 or Gstp2 or Mgst2 or Gstz1 or Gstt2 or Gstm2 or Gstm5 or Mgst3 or Ptges or Gsto1 or Hpgds or Gstm4 or Gsta13 [Gm3776] or Gsta1 or Gsta2 or Gsta5 or Gstk1 or Gstm7
   Evidence: PMID 9755286

60. arachidonate 12-lipoxygenase, 12S type (8(S)-HPETE) (MAR01063), EC 1.13.11.31
   8(S)-HPETE + 2 GSH -> 8(S)-HETE + GSSG + H2O  (cytosol)
   Genes: Alox12

61. Glutathione: 5-HPETE oxidoreductase (MAR00963), EC 1.11.1.9
   5(S)-HPETE + 2 GSH -> 5(S)-HETE + GSSG + H2O  (mitochondria)
   Genes: Gpx7 or Prdx6 or Gpx8 or Gpx4 or Gpx2 or Gpx6 or Gpx3 or Gpx5 or Gpx1

62. arachidonate 12-lipoxygenase, 12S type (5(S)-HETE) (MAR00964), EC 1.13.11.31
   5(S)-HETE + 2 H+ + O2 -> H2O + leukotriene B4  (mitochondria)
   Genes: Alox12
   Evidence: PMID 1326548, 7929234

63. Carbonyl Reductase (NADPH) (MAR03887), EC 1.1.1.184
   leukotriene B4 + NADP+ <-> 5-oxo-12-HETE + H+ + NADPH  (mitochondria)
   Genes: Dhrs4
   Evidence: PMID 1326548, 7929234

64. Carbonyl Reductase (NADPH) (MAR03894), EC 1.1.1.184
   5(S)-HETE + NADP+ <-> 5-oxo-ETE + H+ + NADPH  (mitochondria)
   Genes: Dhrs4
   Evidence: PMID 1326548, 7929234

65. Arachidonate 12-Lipoxygenase (MAR03934), EC 1.13.11.31
   2 5-oxo-ETE + O2 -> 2 5-oxo-12-HETE  (mitochondria)
   Evidence: PMID 1326548, 7929234

66. arachidonate 12-lipoxygenase, 12S type (5(S)-HETE) (MAR00967), EC 1.13.11.31
   5(S)-HETE + 2 H+ + O2 -> H2O + leukotriene B4  (endoplasmic reticulum)
   Genes: Alox12
   Evidence: PMID 1326548, 7929234

67. Leukotriene-B4 20-Monooxygenase (MAR03913), EC 1.14.14.94
   H+ + leukotriene B4 + NADPH + O2 -> 5,12,20-TriHETE + H2O + NADP+  (endoplasmic reticulum)
   Genes: Cyp4f39 or Cyp4f14 or Cyp4f18
   Evidence: PMID 10224163, 2377602, 9837935

68. leukotriene-B4 20-monooxygenase (5,12-DiHETE) (MAR00981), EC 1.14.14.94
   5,12-DiHETE + H+ + NADPH + O2 -> 5,12,20-TriHETE + H2O + NADP+  (cytosol)
   Genes: Cyp4f40 or Cyp4f39 or Cyp4f14 or Cyp4f18
   Evidence: PMID 9837935, 2377602, 10224163

69. arachidonate:oxygen 15-oxidoreductase (MAR00983), EC 1.13.11.33
   arachidonate + O2 -> 15(S)-HPETE  (cytosol)
   Genes: Alox15 or Alox8

70. arachidonate:oxygen 15-oxidoreductase (MAR00985), EC 1.13.11.33
   arachidonate + O2 -> 15(S)-HPETE  (nucleus)
   Genes: Alox15 or Alox8

71. arachidonate 12-lipoxygenase, 12S type (14,15-DiHETE) (MAR01011), EC 1.13.11.31
   14,15-DiHETE <-> 15(S)-HPETE  (nucleus)
   Genes: Alox12
   Evidence: PMID 10224163

72. arachidonate 5-lipoxygenase (15(S)-HPETE) (MAR01016), EC 1.13.11.34
   15(S)-HPETE + O2 -> 5,6-epoxytetraene + H2O2  (nucleus)
   Genes: Alox5
   Evidence: PMID 9870464, 11323741

73. microsomal epoxide hydrolase (5,6-epoxytetraene) (MAR01021), EC 3.3.2.9, 3.3.2.10
   5,6-epoxytetraene + H2O <-> lipoxin B4  (nucleus)
   Genes: Ephx2 or Ephx1
   Evidence: PMID 11323741, 9870464

74. microsomal epoxide hydrolase (5,6-epoxytetraene) (MAR01026), EC 3.3.2.9, 3.3.2.10
   5,6-epoxytetraene + H2O <-> lipoxin A4  (nucleus)
   Genes: Ephx2 or Ephx1
   Evidence: PMID 9870464, 11323741

75. arachidonate:oxygen 15-oxidoreductase (MAR00986), EC 1.13.11.33
   arachidonate + O2 -> 15(S)-HPETE  (endoplasmic reticulum)
   Genes: Alox15 or Alox8

76. arachidonate 5-lipoxygenase (15(S)-HPETE) (MAR01017), EC 1.13.11.34
   15(S)-HPETE + O2 -> 5,6-epoxytetraene + H2O2  (endoplasmic reticulum)
   Genes: Alox5
   Evidence: PMID 9870464, 11323741

77. microsomal epoxide hydrolase (5,6-epoxytetraene) (MAR01022), EC 3.3.2.9, 3.3.2.10
   5,6-epoxytetraene + H2O <-> lipoxin B4  (endoplasmic reticulum)
   Genes: Ephx2 or Ephx1
   Evidence: PMID 11323741, 9870464

78. microsomal epoxide hydrolase (5,6-epoxytetraene) (MAR01027), EC 3.3.2.9, 3.3.2.10
   5,6-epoxytetraene + H2O <-> lipoxin A4  (endoplasmic reticulum)
   Genes: Ephx2 or Ephx1
   Evidence: PMID 9870464, 11323741

79. (15S)-15-Hydroxy-5,8,11-cis-13-trans-icosatetraenoate:NADP+ 15-oxidoreductase (MAR00989), EC 1.1.1.232
   15(S)-HETE + NADP+ -> 15-oxoETE + H+ + NADPH  (cytosol)

80. (15S)-15-Hydroxy-5,8,11-cis-13-trans-icosatetraenoate:NAD+ 15-oxidoreductase (MAR00990), EC 1.1.1.232
   15(S)-HETE + NAD+ -> 15-oxoETE + H+ + NADH  (cytosol)

81. unspecific monooxygenase (11,14,15-THETA) (MAR00994), EC 1.14.14.1
   11,14,15-THETA <-> 11h-14,15-EETA + H2O  (cytosol)
   Genes: Cyp3a57 or Cyp2d22 or Cyp3a16 or Cyp3a41a or Cyp3a41b or Cyp3a44 or Cyp2c55 or Cyp2e1 or Cyp2j6 or Cyp2j9 or Cyp1b1 or Cyp2c29 or Cyp2c38 or Cyp2c39 or Cyp2c65 or Cyp2c66 or Cyp1a1 or Cyp1a2 or Cyp4b1 or Cyp2u1 or Cyp3a13 or Cyp2s1 or Cyp4f40 or Cyp4f14 or Cyp2b10 or Cyp2f2 or Cyp2a4 or Cyp2a5

82. prostaglandin-endoperoxide synthase (arachidonate) (MAR00995), EC 1.14.99.1
   arachidonate + H+ + NADPH + O2 -> 15(R)-HETE + H2O + NADP+  (cytosol)
   Genes: Ptgs2 or Ptgs1

83. arachidonate 5-lipoxygenase (15(R)-HETE) (MAR00998), EC 1.13.11.34
   15(R)-HETE + O2 -> (5S,6S)-epoxy-(15R)-hydroxy-ETE + H2O  (cytosol)
   Genes: Alox5
   Evidence: PMID 11323741, 9870464

84. microsomal epoxide hydrolase ((5S,6S)-epoxy-(15R)-hydroxy-ETE) (MAR01002), EC 3.3.2.9, 3.3.2.10
   (5S,6S)-epoxy-(15R)-hydroxy-ETE + H2O <-> 15-epi-lipoxin A4  (cytosol)
   Genes: Ephx2 or Ephx1
   Evidence: PMID 11323741, 9870464

85. microsomal epoxide hydrolase ((5S,6S)-epoxy-(15R)-hydroxy-ETE) (MAR01006), EC 3.3.2.9, 3.3.2.10
   (5S,6S)-epoxy-(15R)-hydroxy-ETE + H2O <-> 15-epi-lipoxin B4  (cytosol)
   Genes: Ephx2 or Ephx1
   Evidence: PMID 11323741, 9870464

86. prostaglandin-endoperoxide synthase (arachidonate) (MAR00997), EC 1.14.99.1
   arachidonate + H+ + NADPH + O2 -> 15(R)-HETE + H2O + NADP+  (endoplasmic reticulum)
   Genes: Ptgs2 or Ptgs1

87. arachidonate 5-lipoxygenase (15(R)-HETE) (MAR01000), EC 1.13.11.34
   15(R)-HETE + O2 -> (5S,6S)-epoxy-(15R)-hydroxy-ETE + H2O  (endoplasmic reticulum)
   Genes: Alox5
   Evidence: PMID 11323741, 9870464

88. microsomal epoxide hydrolase ((5S,6S)-epoxy-(15R)-hydroxy-ETE) (MAR01004), EC 3.3.2.9, 3.3.2.10
   (5S,6S)-epoxy-(15R)-hydroxy-ETE + H2O <-> 15-epi-lipoxin A4  (endoplasmic reticulum)
   Genes: Ephx2 or Ephx1
   Evidence: PMID 11323741, 9870464

89. microsomal epoxide hydrolase ((5S,6S)-epoxy-(15R)-hydroxy-ETE) (MAR01008), EC 3.3.2.9, 3.3.2.10
   (5S,6S)-epoxy-(15R)-hydroxy-ETE + H2O <-> 15-epi-lipoxin B4  (endoplasmic reticulum)
   Genes: Ephx2 or Ephx1
   Evidence: PMID 11323741, 9870464

90. arachidonate 5-lipoxygenase (14,15-DiHETE) (MAR01013), EC 1.13.11.34
   14,15-DiHETE + 2 H+ + O2 -> H2O + lipoxin B4  (cytosol)
   Genes: Alox5
   Evidence: PMID 9870464, 11323741

91. arachidonate 5-lipoxygenase (14,15-DiHETE) (MAR01014), EC 1.13.11.34
   14,15-DiHETE + 2 H+ + O2 -> H2O + lipoxin B4  (nucleus)
   Genes: Alox5
   Evidence: PMID 9870464, 11323741

92. arachidonate:oxygen 12-oxidoreductase (MAR01029), EC 1.13.11.31
   arachidonate + O2 -> 12(S)-HPETE  (cytosol)
   Genes: Alox12

93. 12-HPETE hydroxymutase (MAR01041), EC 5.4.4.-
   12(S)-HPETE <-> hepoxilin B3  (cytosol)

94. Hepoxilin B3 hydrolase (MAR01042)
   H2O + hepoxilin B3 <-> trioxilin B3  (cytosol)

95. 12-HPETE hydroxymutase (MAR01043), EC 1.11.1.9
   12(S)-HPETE <-> hepoxilin A3  (cytosol)
   Genes: Gpx7 or Prdx6 or Gpx8 or Gpx4 or Gpx2 or Gpx6 or Gpx3 or Gpx5 or Gpx1
   Evidence: PMID 9837935, 3942774, 2377602, 10224163

96. microsomal epoxide hydrolase (hepoxilin A3) (MAR01055), EC 3.3.2.9, 3.3.2.10
   H2O + hepoxilin A3 <-> trioxilin A3  (cytosol)
   Genes: Ephx2 or Ephx1
   Evidence: PMID 3942774

97. leukotriene-B4 20-monooxygenase (hepoxilin A3) (MAR01059), EC 1.14.14.94
   H+ + hepoxilin A3 + NADPH + O2 -> 20-OH-hepoxilin A3 + H2O + NADP+  (cytosol)
   Genes: Cyp4f40 or Cyp4f39 or Cyp4f14 or Cyp4f18
   Evidence: PMID 9837935, 2377602, 10224163

98. arachidonate:oxygen 12-oxidoreductase (MAR01030), EC 1.13.11.31
   arachidonate + O2 -> 12(S)-HPETE  (extracellular)
   Genes: Alox12

99. 12-HPETE hydroxymutase (MAR01045), EC 1.11.1.9
   12(S)-HPETE <-> hepoxilin A3  (extracellular)
   Genes: Gpx7 or Prdx6 or Gpx8 or Gpx4 or Gpx2 or Gpx6 or Gpx3 or Gpx5 or Gpx1
   Evidence: PMID 9837935, 3942774, 2377602, 10224163

100. arachidonate:oxygen 12-oxidoreductase (MAR01033), EC 1.13.11.31
   arachidonate + O2 -> 12(S)-HPETE  (endoplasmic reticulum)
   Genes: Alox12

101. arachidonate 12-lipoxygenase, 12S type (12(S)-HPETE) (MAR01039), EC 1.13.11.31
   12(S)-HPETE + 2 GSH -> 12(S)-HETE + GSSG + H2O  (endoplasmic reticulum)
   Genes: Alox12

102. leukotriene-B4 20-monooxygenase (12(S)-HETE) (MAR01072), EC 1.14.14.94
   12(S)-HETE + H+ + NADPH + O2 -> 12,20-diHETE + H2O + NADP+  (endoplasmic reticulum)
   Genes: Cyp4f40 or Cyp4f39 or Cyp4f14 or Cyp4f18
   Evidence: PMID 3040745

103. arachidonate 5-lipoxygenase (12(S)-HETE) (MAR01077), EC 1.13.11.34
   12(S)-HETE + 2 H+ + O2 -> H2O + leukotriene B4  (endoplasmic reticulum)
   Genes: Alox5
   Evidence: PMID 9837935, 2377602, 10224163

104. 12-HPETE hydroxymutase (MAR01049), EC 1.11.1.9
   12(S)-HPETE <-> hepoxilin A3  (endoplasmic reticulum)
   Genes: Gpx7 or Prdx6 or Gpx8 or Gpx4 or Gpx2 or Gpx6 or Gpx3 or Gpx5 or Gpx1
   Evidence: PMID 9837935, 3942774, 2377602, 10224163

105. glutathione transferase (GSH) (MAR01053), EC 2.5.1.18
   GSH + hepoxilin A3 <-> hepoxilin A3-c  (endoplasmic reticulum)
   Genes: Mgst1 or Gsto2 or Gstp1 or Gstp2 or Mgst2 or Gstz1 or Gstt2 or Gstm2 or Gstm5 or Mgst3 or Ptges or Gsto1 or Hpgds or Gstm4 or Gsta13 [Gm3776] or Gsta1 or Gsta2 or Gsta5 or Gstk1 or Gstm7
   Evidence: PMID 9755286

106. microsomal epoxide hydrolase (hepoxilin A3) (MAR01057), EC 3.3.2.9, 3.3.2.10
   H2O + hepoxilin A3 <-> trioxilin A3  (endoplasmic reticulum)
   Genes: Ephx2 or Ephx1
   Evidence: PMID 3942774

107. leukotriene-B4 20-monooxygenase (hepoxilin A3) (MAR01061), EC 1.14.14.94
   H+ + hepoxilin A3 + NADPH + O2 -> 20-OH-hepoxilin A3 + H2O + NADP+  (endoplasmic reticulum)
   Genes: Cyp4f40 or Cyp4f39 or Cyp4f14 or Cyp4f18
   Evidence: PMID 9837935, 2377602, 10224163

108. Arachidonate:oxygen 8-oxidoreductase (MAR01062), EC 1.13.11.31
   arachidonate + O2 -> 8(S)-HPETE  (cytosol)
   Genes: Alox12

109. Arachidonate: oxygen 11-oxidoreductase (MAR01064), EC 1.13.11.31
   arachidonate + O2 -> (11R)-HPETE  (cytosol)
   Genes: Alox12

110. fatty acid amide hydrolase (arachidonate) (MAR01079), EC 3.5.1.99
   arachidonate + glycerol + 5 H+ -> 2 H2O + noladin-ether  (cytosol)
   Genes: Faah

111. Arachidonate 5-Lipoxygenase (MAR03005), EC 1.13.11.34
   15(R)-HETE + O2 -> (5S,6S)-epoxy-(15R)-hydroxy-ETE + H2O  (nucleus)
   Genes: Alox5
   Evidence: PMID 11323741, 9870464

112. palmitoyl-CoA hydrolase (arachidonyl-CoA) (MAR03015), EC 3.1.2.2, 3.1.2.22
   arachidonoyl-CoA + H2O -> arachidonate + CoA + H+  (peroxisome)
   Genes: Acot7 or Acot2 or Ppt1 or Baat or Acot4 or Acot1 or Acot6 or Ppt2 or Egfl8
   Evidence: PMID 10092594, 6151837

113. arachidonate:oxygen 15-oxidoreductase (MAR00987), EC 1.13.11.33
   arachidonate + O2 -> 15(S)-HPETE  (peroxisome)
   Genes: Alox15 or Alox8

114. arachidonate 5-lipoxygenase (15(S)-HPETE) (MAR01018), EC 1.13.11.34
   15(S)-HPETE + FAD -> 5,6-epoxytetraene + FADH2  (peroxisome)
   Genes: Alox5
   Evidence: PMID 9870464, 11323741

115. microsomal epoxide hydrolase (5,6-epoxytetraene) (MAR01023), EC 3.3.2.9, 3.3.2.10
   5,6-epoxytetraene + H2O <-> lipoxin B4  (peroxisome)
   Genes: Ephx2 or Ephx1
   Evidence: PMID 11323741, 9870464

116. microsomal epoxide hydrolase (5,6-epoxytetraene) (MAR01028), EC 3.3.2.9, 3.3.2.10
   5,6-epoxytetraene + H2O <-> lipoxin A4  (peroxisome)
   Genes: Ephx2 or Ephx1
   Evidence: PMID 9870464, 11323741

117. prostaglandin-endoperoxide synthase (arachidonate) (MAR00996), EC 1.14.99.1
   arachidonate + H+ + NADPH + O2 -> 15(R)-HETE + H2O + NADP+  (peroxisome)
   Genes: Ptgs2 or Ptgs1

118. arachidonate 5-lipoxygenase (15(R)-HETE) (MAR00999), EC 1.13.11.34
   15(R)-HETE + O2 -> (5S,6S)-epoxy-(15R)-hydroxy-ETE + H2O  (peroxisome)
   Genes: Alox5
   Evidence: PMID 11323741, 9870464

119. microsomal epoxide hydrolase ((5S,6S)-epoxy-(15R)-hydroxy-ETE) (MAR01003), EC 3.3.2.9, 3.3.2.10
   (5S,6S)-epoxy-(15R)-hydroxy-ETE + H2O <-> 15-epi-lipoxin A4  (peroxisome)
   Genes: Ephx2 or Ephx1
   Evidence: PMID 11323741, 9870464

120. microsomal epoxide hydrolase ((5S,6S)-epoxy-(15R)-hydroxy-ETE) (MAR01007), EC 3.3.2.9, 3.3.2.10
   (5S,6S)-epoxy-(15R)-hydroxy-ETE + H2O <-> 15-epi-lipoxin B4  (peroxisome)
   Genes: Ephx2 or Ephx1
   Evidence: PMID 11323741, 9870464

121. arachidonate:oxygen 12-oxidoreductase (MAR01034), EC 1.13.11.31
   arachidonate + O2 -> 12(S)-HPETE  (peroxisome)
   Genes: Alox12

122. 12-HPETE hydroxymutase (MAR01048), EC 1.11.1.9
   12(S)-HPETE <-> hepoxilin A3  (peroxisome)
   Genes: Gpx7 or Prdx6 or Gpx8 or Gpx4 or Gpx2 or Gpx6 or Gpx3 or Gpx5 or Gpx1
   Evidence: PMID 9837935, 3942774, 2377602, 10224163

123. glutathione transferase (GSH) (MAR01054), EC 2.5.1.18
   GSH + hepoxilin A3 <-> hepoxilin A3-c  (peroxisome)
   Genes: Mgst1 or Gsto2 or Gstp1 or Gstp2 or Mgst2 or Gstz1 or Gstt2 or Gstm2 or Gstm5 or Mgst3 or Ptges or Gsto1 or Hpgds or Gstm4 or Gsta13 [Gm3776] or Gsta1 or Gsta2 or Gsta5 or Gstk1 or Gstm7
   Evidence: PMID 9755286

124. microsomal epoxide hydrolase (hepoxilin A3) (MAR01058), EC 3.3.2.9, 3.3.2.10
   H2O + hepoxilin A3 <-> trioxilin A3  (peroxisome)
   Genes: Ephx2 or Ephx1
   Evidence: PMID 3942774

125. Unspecific Monooxygenase (MAR03788), EC 1.14.14.1
   arachidonate + FADH2 + O2 -> 11,12-EET + FAD + H2O  (endoplasmic reticulum)
   Genes: Cyp3a57 or Cyp2d22 or Cyp3a16 or Cyp3a41a or Cyp3a41b or Cyp3a44 or Cyp2c55 or Cyp2e1 or Cyp2j6 or Cyp2j9 or Cyp1b1 or Cyp2c29 or Cyp2c38 or Cyp2c39 or Cyp2c65 or Cyp2c66 or Cyp1a1 or Cyp1a2 or Cyp4b1 or Cyp3a13 or Cyp2s1 or Cyp4f40 or Cyp4f14 or Cyp2b10 or Cyp2f2 or Cyp2a4 or Cyp2a5
   Evidence: PMID 8651708

126. Leukotriene-B4 20-Monooxygenase (MAR03891), EC 1.14.14.94
   5(S)-HETE + H+ + NADPH + O2 -> 20-hydroxy-5S-HETE + H2O + NADP+  (endoplasmic reticulum)
   Genes: Cyp4f39 or Cyp4f14 or Cyp4f18
   Evidence: PMID 1326548, 7929234

127. Arachidonate 5-Lipoxygenase (MAR03893), EC 1.13.11.34
   2 5(S)-HETE + O2 -> 2 5,15-DiHETE  (nucleus)
   Genes: Alox5
   Evidence: PMID 1326548, 7929234

128. Carbonyl Reductase (NADPH) (MAR03896), EC 1.1.1.184
   5(S)-HETE + NADP+ <-> 5-oxo-ETE + H+ + NADPH  (peroxisome)
   Genes: Dhrs4
   Evidence: PMID 1326548, 7929234

129. Arachidonate 12-Lipoxygenase (MAR03936), EC 1.13.11.31
   2 5-oxo-ETE + O2 -> 2 5-oxo-12-HETE  (peroxisome)
   Evidence: PMID 1326548, 7929234

130. Carbonyl Reductase (NADPH) (MAR03888), EC 1.1.1.184
   leukotriene B4 + NADP+ <-> 5-oxo-12-HETE + H+ + NADPH  (peroxisome)
   Genes: Dhrs4
   Evidence: PMID 1326548, 7929234

131. Arachidonate 5-Lipoxygenase (MAR03906), EC 1.13.11.34
   2 12(S)-HETE + O2 -> 2 leukotriene B4  (nucleus)
   Genes: Alox5
   Evidence: PMID 10224163, 2377602, 9837935

132. Glutathione Peroxidase (MAR03918), EC 1.11.1.9
   12(S)-HPETE <-> hepoxilin A3  (mitochondria)
   Genes: Gpx4 or Gpx1
   Evidence: PMID 10224163, 2377602, 3942774, 9837935

133. Glutathione Transferase (MAR03926), EC 2.5.1.18
   GSH + hepoxilin A3 <-> hepoxilin A3-c  (mitochondria)
   Genes: Mgst1 or Gstz1 or Gstk1
   Evidence: PMID 9755286

134. Glutathione Peroxidase (MAR03924), EC 1.11.1.9
   12(S)-HPETE <-> hepoxilin A3  (nucleus)
   Genes: Gpx4
   Evidence: PMID 10224163, 2377602, 3942774, 9837935

135. Arachidonate 12-Lipoxygenase (MAR03927), EC 1.13.11.31
   2 5(S)-HETE + O2 -> 2 leukotriene B4  (nucleus)
   Evidence: PMID 1326548, 7929234

136. Arachidonate 12-Lipoxygenase (MAR03930), EC 1.13.11.31
   2 5(S)-HETE + O2 -> 2 leukotriene B4  (peroxisome)
   Evidence: PMID 1326548, 7929234